Signaling by Rho GTPases, Miro GTPases and RHOBTB3

Organism: Schizosaccharomyces pombe
Source: Reactome R-SPO-9716542

Inferred computationally, by protein orthology, from the curated human pathway; names of forms and residue numbers follow that pathway's proteins.

Evidence (PubMed): 18298893, 17035353, 25033798, 30513825, 24256248, 27301673, 27314390, 27548350, 19490898

Parent pathway: Signaling Pathways
Sub-pathways:
- Signaling by Rho GTPases
- Miro GTPase Cycle

Participating genes (sub-pathways included) (77): SPAC1565.02c, SPAC23A1.17, SPAC6F12.06, SPAC9G1.10c, SPBC17D1.07c, SPBC19C2.10, SPBC354.09c, SPBC776.07, SPBC800.10c, act1, act2, ain1, arc1, arc2, arc3, arc4, arc5, arp2, arp9, cdc25, cdc4, cdc42, cdc8, chc1, csh3, cyr1, gef1, gef2, gem1, hse1, klp8, ksg1, mid1, mug137, myo2, myo3, myo51, myo52, pck1, pck2, pik3, pin1, pld1, ppk2, pub1, pub2, pub3, rad24, rad25, ras1, rga2, rga3, rga4, rga5, rga6, rga7, rho1, rho2, rho3, rho4, rho5, rlc1, rng2, rsd1, scd2, sec9, shk1, shk2, sly1, sti1, sty1, trm734, txl1, ucp10, ucp8, vps15, ypt7